MapMan bin: Cell division > cell cycle organisation > sister chromatid separation > cohesin establishment > N-acetyltransferase cohesin cofactor (CTF7)
Species: Glycine max
Database: MapMan bin assignment (MapMan store resource 533)
Identifier: 13.2.5.3.3
Parent bin: Cell division > cell cycle organisation > sister chromatid separation > cohesin establishment

Genes assigned to this bin (3):
- glyma.03g201800
- LOC100809303 (protein CHROMOSOME TRANSMISSION FIDELITY 7)
- LOC100811441 (protein CHROMOSOME TRANSMISSION FIDELITY 7)
